One subsystem of Hypericibacter-adhaerens (paromita98/RECONSTRUCTION-OF-GENOME-SCALE-METABOLIC-MODEL), a genome-scale metabolic model of Hypericibacter adhaerens: 5 reactions and 1 gene.

1. 3-oxoadipate:NAD+ oxidoreductase, EC 1.3.1.32
   H+ + NADH + Maleylacetate => NAD + 3-Oxoadipate  (cytosol)

2. 3-oxoadipate:NADP+ oxidoreductase, EC 1.3.1.32
   H+ + NADPH + Maleylacetate => NADP + 3-Oxoadipate  (cytosol)

3. vanillin:NAD oxidoreductase, EC 1.2.1.67
   H2O + NAD + Vanillin => 2 H+ + NADH + Vanillate  (cytosol)
   Genes: NZ_CP042582_1_721855_720698

4. Vanillin: NAD oxidoreductase (34dhbald), EC 1.2.1.67
   H2O + NAD + Protocatechualdehyde <=> H+ + NADH + Protocatechuate  (cytosol)
   Genes: NZ_CP042582_1_721855_720698

5. maleylacetate reductase, EC 1.3.1.32
   H+ + NADH + 5-Methylmaleylacetate => NAD + 2-Methyl-3-oxoadipate  (cytosol)

Subsystem: pinoresinol degradation